Aromatic Compounds Degradation, B Ketoadipate pathway in Solimonas aquatica DSM 25927
Subsystem of EMBL GEMs Solimonas aquatica DSM 25927, a genome-scale metabolic model of Solimonas aquatica DSM 25927. It holds 3 reactions and 4 genes.
The model file names no subsystems; reactions are grouped by the subsystem or pathway that their identifiers have in BiGG, VMH, KEGG or MetaCyc, so a group may be only a fragment of its pathway.

reaction | equation | compartment | EC | gene rule | PMID
Benzoate 1,2-dioxygenase | H+ + Nicotinamide adenine dinucleotide - reduced + O2 + Benzoate -> Nicotinamide adenine dinucleotide + Cis-1,2-Dihydroxycyclohexa-3,5-diene-1-carboxylate | cytosol | 1.14.12.10 | WP_093281854.1 and WP_093281857.1 and WP_093289180.1 | -
1,2-dihydrodihydroxybenzoate dehydrogenase | Nicotinamide adenine dinucleotide + Cis-1,2-Dihydroxycyclohexa-3,5-diene-1-carboxylate -> CO2 + Nicotinamide adenine dinucleotide - reduced + Catechol | cytosol | 1.3.1.25 | WP_093281863.1 | -
Dehydroshikimate dehydratase | 3-Dehydroshikimate -> H2O + 3,4-Dihydroxybenzoate | cytosol | 4.2.1.118 | - | -

Genes: WP_093281854.1, WP_093281857.1, WP_093289180.1, WP_093281863.1